Gut microbiome atlas model msp_0827: Cysteine and methionine metabolism
Organism: unclassified Odoribacteraceae (metagenomic species pangenome msp_0827)
10 reactions.
The model file names no subsystems; reactions are grouped by the subsystem or pathway that their identifiers have in BiGG, VMH, KEGG or MetaCyc, so a group may be only a fragment of its pathway.

reaction | equation | compartment | EC | gene rule | PMID
rxn00143: S-Adenosyl-L-homocysteine homocysteinylribohydrolase | H2O + S-Adenosyl-homocysteine <=> Adenine + S-Ribosylhomocysteine | cytosol | 3.2.2.9 | - | -
rxn00566: L-Cysteine L-homocysteine-lyase (deaminating) | H2O + L-Cysteine => NH3 + Pyruvate + H2S | cytosol | 4.1.99.1, 4.4.1.1, 4.4.1.8 | - | -
rxn01735: L-Cystine Lysteine-lyase (deaminating) | H2O + L-Cystine <=> NH3 + Pyruvate + Thiocysteine | cytosol | 4.4.1.1, 4.4.1.8 | - | -
rxn00693: 5-Methyltetrahydrofolate:L-homocysteine S-methyltransferase | 5-Methyltetrahydrofolate + Homocysteine => L-Methionine + Tetrahydrofolate | cytosol | 2.1.1.13, 2.1.1.14 | - | -
rxn00126: ATP:L-methione S-adenosyltransferase | H2O + ATP + L-Methionine <=> Phosphate + PPi + S-Adenosyl-L-methionine | cytosol | 2.5.1.6 | - | -
rxn01303: Acetyl-CoA:L-homoserine O-acetyltransferase | Acetyl-CoA + L-Homoserine => CoA + O-Acetyl-L-homoserine | cytosol | 2.3.1.31 | - | -
rxn06077: L-methionine:oxidized-thioredoxin S-oxidoreductase | L-Methionine S-oxide + trdrd => H2O + L-Methionine + trdox | cytosol | 1.8.4.13, 1.8.4.14 | - | -
rxn00647: L-Cysteine:2-oxoglutarate aminotransferase | 2-Oxoglutarate + L-Cysteine <=> L-Glutamate + Mercaptopyruvate | cytosol | 2.6.1.3, 2.6.1.1 | - | -
rxn01757: L-Cysteate:2-oxoglutarate aminotransferase | 2-Oxoglutarate + L-Cysteate <=> L-Glutamate + 3-Sulfopyruvate | cytosol | 2.6.1.1 | - | -
rxn01906: 3-Sulfino-L-alanine:2-oxoglutarate aminotransferase | L-Glutamate + 3-Sulfinopyruvate => 2-Oxoglutarate + 3-Sulfinoalanine | cytosol | 2.6.1.1 | - | -